Biotin biosynthesis in Granulicella arctica

Class: Cofactor biosynthesis. Proteins placed by automatic annotation (unreviewed entries).

Member: 8-amino-7-oxononanoate synthase (EC 2.3.1.47). Genes: HDF17_001227 (A0A7Y9TGN2)
  6-carboxyhexanoyl-[ACP] + L-alanine + H(+) = (8S)-8-amino-7-oxononanoate + holo-[ACP] + CO2 [RHEA:42288]
